Glycerol degradation via glycerol kinase pathway in Oxyruncus cristatus

Class: Polyol metabolism. Proteins placed by automatic annotation (unreviewed entries).

Other members. Genes: Gk_0 (OXYCRI_R07245, A0A7L0ZBY7), Gk_1 (OXYCRI_R02212, A0A7L1A717)
